Organism: Methanobrevibacter olleyae. Proteins placed by automatic annotation (unreviewed entries).

Sub-pathway: cob(II)yrinate a,c-diamide from sirohydrochlorin (anaerobic route)
Step 6 of 10: cobalt-precorrin-5B (C(1))-methyltransferase (EC 2.1.1.195). Genes: cbiD (YLM1_0235, A0A126QZJ0)
  Co-precorrin-5B + S-adenosyl-L-methionine = Co-precorrin-6A + S-adenosyl-L-homocysteine [RHEA:26285]
Step 8 of 10: cobalt-precorrin-6B (C(15))-methyltransferase [decarboxylating] (EC 2.1.1.196). Genes: cbiT (YLM1_0240, A0A126QXD7)
  Co-precorrin-6B + S-adenosyl-L-methionine = Co-precorrin-7 + S-adenosyl-L-homocysteine + CO2 [RHEA:36067]
Step 10 of 10: cobyrinate a,c-diamide synthase (glutamine-hydrolyzing) (EC 6.3.5.11); Ni-sirohydrochlorin a,c-diamide synthase (EC 6.3.5.12). Genes: cbiA (YLM1_1663, A0A126R2E0)
  cob(II)yrinate + 2 L-glutamine + 2 ATP + 2 H2O = cob(II)yrinate a,c diamide + 2 L-glutamate + 2 ADP + 2 phosphate + 2 H(+) [RHEA:26289]
  Ni-sirohydrochlorin + 2 L-glutamine + 2 ATP + 2 H2O = Ni-sirohydrochlorin a,c-diamide + 2 L-glutamate + 2 ADP + 2 phosphate + 2 H(+) [RHEA:52896]

Sub-pathway: adenosylcobalamin from cob(II)yrinate a,c-diamide
Step 7 of 7: adenosylcobinamide-GDP ribazoletransferase (EC 2.7.8.26). Genes: cobS (YLM1_1343, A0A126R0K3)
  alpha-ribazole 5'-phosphate + adenosylcob(III)inamide-GDP = adenosylcob(III)alamin 5'-phosphate + GMP + H(+) [RHEA:23560]
  alpha-ribazole + adenosylcob(III)inamide-GDP = adenosylcob(III)alamin + GMP + H(+) [RHEA:16049]

Not placed at a step:
Other members. Genes: cbiN (YLM1_0144, A0A126QY20), YLM1_0238 (A0A126QY88), YLM1_0234 (A0A126QYA5), YLM1_0242 (A0A126QYC4), YLM1_0239 (A0A126QYQ3), cbiM (YLM1_0145, A0A126QZ95), cobQ (YLM1_1128, A0A126R216), cobD (YLM1_1612, A0A126R246)

Pathway: adenosylcobalamin biosynthesis (cofactor biosynthesis) in Methanobrevibacter olleyae.
